One subsystem of Lactobacillus kefiri strain Olga (Tjmoutinho/Lactobacillus), a genome-scale metabolic model of Lentilactobacillus kefiri: 19 reactions and 33 genes.
The model file names no subsystems; reactions are grouped by the subsystem or pathway that their identifiers have in BiGG, VMH, KEGG or MetaCyc, so a group may be only a fragment of its pathway.

1. ITP:oxaloacetate carboxy-lyase (adding ITP; phosphoenolpyruvate-forming), EC 4.1.1.32
   Oxaloacetate + ITP <-> CO2 + Phosphoenolpyruvate + IDP  (cytosol)
   Genes: 33962_._4_._peg_._602

2. ATP:pyruvate 2-O-phosphotransferase, EC 2.7.1.40
   ATP + Pyruvate <-> ADP + Phosphoenolpyruvate + H+  (cytosol)
   Genes: 33962_._4_._peg_._2044 or 33962_._4_._peg_._531

3. 2-phospho-D-glycerate hydro-lyase (phosphoenolpyruvate-forming), EC 4.2.1.11
   2-Phospho-D-glycerate <-> H2O + Phosphoenolpyruvate  (cytosol)
   Genes: 33962_._4_._peg_._412

4. D-Glyceraldehyde-3-phosphate:NAD+ oxidoreductase(phosphorylating), EC 1.2.1.12, 1.2.1.59
   NAD + Phosphate + Glyceraldehyde3-phosphate <-> NADH + H+ + 1,3-Bisphospho-D-glycerate  (cytosol)
   Genes: 33962_._4_._peg_._1061 or 33962_._4_._peg_._415

5. ATP:3-phospho-D-glycerate 1-phosphotransferase, EC 2.7.2.3
   ATP + 3-Phosphoglycerate <-> ADP + 1,3-Bisphospho-D-glycerate  (cytosol)
   Genes: 33962_._4_._peg_._414

6. GTP:oxaloacetate carboxy-lyase (adding GTP;phosphoenolpyruvate-forming), EC 4.1.1.32
   Oxaloacetate + GTP -> CO2 + GDP + Phosphoenolpyruvate  (cytosol)
   Genes: 33962_._4_._peg_._602

7. (S)-Lactate:NAD+ oxidoreductase, EC 1.1.1.27
   NAD + L-Lactate <-> NADH + Pyruvate + H+  (cytosol)
   Genes: (33962_._4_._peg_._1382 or 33962_._4_._peg_._1384 or 33962_._4_._peg_._150) or (33962_._4_._peg_._1382 or 33962_._4_._peg_._1384 or 33962_._4_._peg_._150)

8. pyruvate:thiamin diphosphate acetaldehydetransferase (decarboxylating), EC 1.2.4.1, 2.2.1.6, 4.1.1.1
   Pyruvate + TPP + H+ -> CO2 + 2-Hydroxyethyl-ThPP  (cytosol)
   Genes: (33962_._4_._peg_._1995 or 33962_._4_._peg_._2328) or (33962_._4_._peg_._1577 and 33962_._4_._peg_._1578)

9. 2-(alpha-Hydroxyethyl)thiamine diphosphate:lipoamide, EC 1.2.4.1
   Lipoamide + 2-Hydroxyethyl-ThPP <-> TPP + S-Acetyldihydrolipoamide  (cytosol)
   Genes: 33962_._4_._peg_._1577 and 33962_._4_._peg_._1578

10. acetyl-CoA:enzyme N6-(dihydrolipoyl)lysine S-acetyltransferase, EC 2.3.1.12
   Acetyl-CoA + Dihydrolipoamide <-> CoA + S-Acetyldihydrolipoamide  (cytosol)
   Genes: 33962_._4_._peg_._1579 or 33962_._4_._peg_._422

11. D-glyceraldehyde-3-phosphate aldose-ketose-isomerase, EC 5.3.1.1
   Glyceraldehyde3-phosphate <-> Glycerone-phosphate  (cytosol)
   Genes: 33962_._4_._peg_._413

12. D-Glucose-1-phosphate:D-glucose-1-phosphate 6-phosphotransferase, EC 2.7.1.41
   2 H+ + 2 Glucose-1-phosphate <-> D-Glucose + alpha-D-glucose-1,6-biphosphate  (cytosol)
   Genes: 33962_._4_._peg_._1631 or 33962_._4_._peg_._2339

13. D-glucose 1-epimerase, EC 5.1.3.3
   D-Glucose <-> beta-D-Glucose  (cytosol)
   Genes: 33962_._4_._peg_._1110

14. ATP:beta-D-glucose 6-phosphotransferase, EC 2.7.1.1, 2.7.1.2
   ATP + beta-D-Glucose <-> ADP + H+ + beta-D-Glucose 6-phosphate  (cytosol)
   Genes: 33962_._4_._peg_._630

15. beta-D-Glucose 6-phosphate ketol-isomerase, EC 5.3.1.9
   beta-D-Glucose 6-phosphate <-> D-fructose-6-phosphate  (cytosol)
   Genes: 33962_._4_._peg_._1743 or 33962_._4_._peg_._2134

16. alpha-D-Glucose 6-phosphate ketol-isomerase, EC 5.1.3.15, 5.3.1.9
   D-glucose-6-phosphate <-> beta-D-Glucose 6-phosphate  (cytosol)
   Genes: 33962_._4_._peg_._1743 or 33962_._4_._peg_._2134

17. 2-Phospho-D-glycerate 2,3-phosphomutase, EC 5.4.2.1, 5.4.2.11, 5.4.2.12
   2-Phospho-D-glycerate <-> 3-Phosphoglycerate  (cytosol)
   Genes: 33962_._4_._peg_._1349 or 33962_._4_._peg_._2390 or 33962_._4_._peg_._37

18. Ethanol:NAD+ oxidoreductase, EC 1.1.1.1, 1.1.1.71
   NAD + Ethanol <-> NADH + H+ + Acetaldehyde  (cytosol)
   Genes: (33962_._4_._peg_._2019 or 33962_._4_._peg_._276 or 33962_._4_._peg_._501 or 33962_._4_._peg_._651 or 33962_._4_._peg_._900) or (33962_._4_._peg_._2019 or 33962_._4_._peg_._276 or 33962_._4_._peg_._501 or 33962_._4_._peg_._651 or 33962_._4_._peg_._900)

19. alpha-D-Glucose 1-phosphate 1,6-phosphomutase, EC 5.4.2.2, 5.4.2.5
   Glucose-1-phosphate <-> D-glucose-6-phosphate  (cytosol)
   Genes: 33962_._4_._peg_._1070 or 33962_._4_._peg_._788

Subsystem: Glycolysis / Gluconeogenesis